Propanoate metabolism in Desulfobulbus oralis
Subsystem of 1986146.3 (emmamglass/ProbioticsAndWomensHealth), a genome-scale metabolic model of Desulfobulbus oralis. It holds 6 reactions and 7 genes.
The model file names no subsystems; reactions are grouped by the subsystem or pathway that their identifiers have in BiGG, VMH, KEGG or MetaCyc, so a group may be only a fragment of its pathway.
Gene identifiers with a prefix, such as achr:C2U31_11105, appear to be sequence matches in KEGG and can belong to other species.

reaction | equation | compartment | EC | gene rule | PMID
rxn28091_c: ATP:propanoate phosphotransferase | Propionate + ATP ⇌ Propionyl phosphate + ADP | cytosol | 2.7.2.1, 2.7.2.15 | achr:C2U31_11105 | -
rxn35425_c: 2-Oxobutanoate formate lyase | CoA + 2-Oxobutyrate ⇌ Formate + Propionyl-CoA | cytosol | 2.3.1.-, 2.3.1.54 | dvu:DVU2824 or dma:DMR_14270 or dvu:DVU2272 | -
rxn35424_c: Propionyladenylate:Coa Propionyltransferase | CoA + Propionyladenylate ⇌ AMP + H+ + Propionyl-CoA | cytosol | 6.2.1.1, 6.2.1.17 | mgi:Mflv_4983 | -
rxn15325_c: Propane-1,2-Diol Hydro-Lyase | (2S)-propane-1,2-diol → Propanal + H2O | cytosol | 4.2.1.28 | fam:OYT1_ch1100 | -
rxn35418_c: ATP:propanoate adenyltransferase | ATP + Propionate → Propionyladenylate + PPi | cytosol | 6.2.1.1, 6.2.1.17 | mgi:Mflv_4983 | -
rxn33789_c: 2-Methylisocitrate Dehydratase | cis-2-Methylaconitate + H2O ⇌ Methylisocitrate | cytosol | 4.2.1.99 | deo:CAY53_04165 | -

Genes: achr:C2U31_11105, dvu:DVU2824, dma:DMR_14270, dvu:DVU2272, fam:OYT1_ch1100, mgi:Mflv_4983, deo:CAY53_04165